# Oxidative phosphorylation - Bacterioplanes sanyensis
KEGG pathway bsan00190
Organism: Bacterioplanes sanyensis (Prokaryotes > Bacteria > other Gammaproteobacteria > Bacterioplanes)
Derived from the reference map by orthology, which does not show that the pathway is active here.
Class: Metabolism > Energy metabolism

Reactions:
* Succinate + Quinone => Fumarate + Hydroquinone. Quinone + Succinate <=> Hydroquinone + Fumarate (R02164, EC 1.3.5.1). Catalysed by succinate dehydrogenase flavoprotein subunit: CHH28_15645; succinate dehydrogenase iron-sulfur subunit: sdhB (CHH28_15640); succinate dehydrogenase cytochrome b subunit: sdhC (CHH28_15655); succinate dehydrogenase membrane anchor subunit: sdhD (CHH28_15650).

Other genes on the map:
* CHH28_08815: FAD-dependent oxidoreductase [K03885; EC 1.6.5.9]
* petA (CHH28_08455): ubiquinol-cytochrome c reductase iron-sulfur subunit [K00411; EC 7.1.1.8]
* CHH28_08460: cytochrome b [K00412]
* CHH28_08465: cytochrome c1 [K00413]
* CHH28_13190: protoheme IX farnesyltransferase [K02257; EC 2.5.1.141]
* CHH28_13165: cytochrome c oxidase subunit 3 [K02276; EC 7.1.1.9]
* ctaD (CHH28_13155): cytochrome c oxidase subunit I [K02274; EC 7.1.1.9]
* coxB (CHH28_13150): cytochrome c oxidase subunit II [K02275; EC 7.1.1.9]
* CHH28_13160: cytochrome c oxidase assembly protein [K02258]
* CHH28_13185: cytochrome B [K02259; EC 1.17.99.9]
* ccoN (CHH28_17105): cytochrome-c oxidase, cbb3-type subunit I [K00404; EC 7.1.1.9]
* ccoO (CHH28_17110): cytochrome-c oxidase, cbb3-type subunit II [K00405]
* CHH28_17115: CcoQ/FixQ family Cbb3-type cytochrome c oxidase assembly chaperone [K00407]
* ccoP (CHH28_17120): cytochrome-c oxidase, cbb3-type subunit III [K00406]
* CHH28_03805: cytochrome ubiquinol oxidase subunit I [K00425; EC 7.1.1.7]
* cydB (CHH28_03800): cytochrome d ubiquinol oxidase subunit II [K00426; EC 7.1.1.7]
* CHH28_03975: F0F1 ATP synthase subunit alpha [K02111; EC 7.1.2.2, 7.2.2.1]
* atpD (CHH28_03965): F0F1 ATP synthase subunit beta [K02112; EC 7.1.2.2, 7.2.2.1]
* CHH28_03970: F0F1 ATP synthase subunit gamma [K02115]
* CHH28_03980: F0F1 ATP synthase subunit delta [K02113]
* CHH28_03960: F0F1 ATP synthase subunit epsilon [K02114]
* CHH28_03995: F0F1 ATP synthase subunit A [K02108]
* CHH28_03985: F0F1 ATP synthase subunit B [K02109]
* CHH28_03990: F0F1 ATP synthase subunit C [K02110]
* CHH28_00725: V-type ATP synthase subunit A [K02117; EC 7.1.2.2, 7.2.2.1]
* CHH28_00755: V-type ATP synthase subunit B [K02118]
* CHH28_00750: V-type ATP synthase subunit D [K02120]
* CHH28_00745: V-type ATP synthase subunit I [K02123]
* CHH28_00740: V-type ATP synthase subunit K [K02124]
* CHH28_06475: inorganic pyrophosphatase [K01507; EC 3.6.1.1]
* CHH28_08030: inorganic pyrophosphatase [K01507; EC 3.6.1.1]
* ppk1 (CHH28_05265): polyphosphate kinase 1 [K00937; EC 2.7.4.1]
* ppk2 (CHH28_12155): polyphosphate kinase 2 [K22468; EC 2.7.4.34]

Modules complete in this genome:
* Cytochrome c oxidase, cbb3-type (M00156)
* Succinate dehydrogenase, prokaryotes (M00149)
* Cytochrome bc1 complex respiratory unit (M00151)
* Cytochrome c oxidase, prokaryotes (M00155)
* F-type ATPase, prokaryotes and chloroplasts (M00157)
